Amino sugar and nucleotide sugar metabolism - Lonsdalea populi
KEGG pathway lpop00520
Organism: Lonsdalea populi (Prokaryotes > Bacteria > Enterobacteria > Lonsdalea)
Derived from the reference map by orthology, which does not show that the pathway is active here.
Class: Metabolism > Glycan biosynthesis and metabolism

UDP-MurNAc biosynthesis, Fru-6P => UDP-MurNAc (module M00995, complete in this genome)
Step 1: D-Fructose 6-phosphate => D-Glucosamine 6-phosphate. L-Glutamine + D-Fructose 6-phosphate <=> L-Glutamate + D-Glucosamine 6-phosphate (R00768, EC 2.6.1.16). Catalysed by glutamine---fructose-6-phosphate transaminase (isomerizing): glmS (I6N93_16880).
Step 2: D-Glucosamine 6-phosphate <=> alpha-D-Glucosamine 1-phosphate. alpha-D-Glucosamine 1-phosphate <=> D-Glucosamine 6-phosphate (R02060, EC 5.4.2.10). Catalysed by phosphoglucosamine mutase: glmM (I6N93_14030).
Step 3: alpha-D-Glucosamine 1-phosphate => N-Acetyl-alpha-D-glucosamine 1-phosphate. Acetyl-CoA + alpha-D-Glucosamine 1-phosphate <=> CoA + N-Acetyl-alpha-D-glucosamine 1-phosphate (R05332, EC 2.3.1.157). Catalysed by bifunctional UDP-N-acetylglucosamine pyrophosphorylase / glucosamine-1-phosphate N-acetyltransferase: glmU (I6N93_16875).
Step 4: N-Acetyl-alpha-D-glucosamine 1-phosphate => UDP-N-acetyl-alpha-D-glucosamine. UTP + N-Acetyl-alpha-D-glucosamine 1-phosphate <=> Diphosphate + UDP-N-acetyl-alpha-D-glucosamine (R00416, EC 2.7.7.23). Catalysed by bifunctional UDP-N-acetylglucosamine pyrophosphorylase / glucosamine-1-phosphate N-acetyltransferase: glmU.
Step 5: UDP-N-acetyl-alpha-D-glucosamine => UDP-N-acetyl-3-(1-carboxyvinyl)-D-glucosamine. Phosphoenolpyruvate + UDP-N-acetyl-alpha-D-glucosamine <=> UDP-N-acetyl-3-(1-carboxyvinyl)-D-glucosamine + Orthophosphate (R00660, EC 2.5.1.7). Catalysed by UDP-N-acetylglucosamine 1-carboxyvinyltransferase: murA (I6N93_15560).
Step 6: UDP-N-acetyl-3-(1-carboxyvinyl)-D-glucosamine => UDP-N-acetylmuramate. UDP-N-acetylmuramate + NAD+ <=> UDP-N-acetyl-3-(1-carboxyvinyl)-D-glucosamine + NADH + H+ (R03191, EC 1.3.1.98). Catalysed by UDP-N-acetylmuramate dehydrogenase: murB (I6N93_16070). Alternatively: UDP-N-acetylmuramate + NADP+ <=> UDP-N-acetyl-3-(1-carboxyvinyl)-D-glucosamine + NADPH + H+ (R03192, EC 1.3.1.98). Catalysed by UDP-N-acetylmuramate dehydrogenase: murB.

UDP-Glc biosynthesis, Glc => UDP-Glc (module M00549, complete in this genome)
Step 1: alpha-D-Glucose => alpha-D-Glucose 6-phosphate. ATP + alpha-D-Glucose <=> ADP + alpha-D-Glucose 6-phosphate (R01786, EC 2.7.1.2). Catalysed by glucokinase: glk (I6N93_00100).
Step 2: alpha-D-Glucose 6-phosphate <=> D-Glucose 1-phosphate. D-Glucose 1-phosphate <=> alpha-D-Glucose 6-phosphate (R00959, EC 5.4.2.2). Catalysed by phosphoglucomutase: pgm (I6N93_05455).
Step 3: D-Glucose 1-phosphate <=> UDP-glucose. UTP + D-Glucose 1-phosphate <=> Diphosphate + UDP-glucose (R00289, EC 2.7.7.9). Catalysed by UTP--glucose-1-phosphate uridylyltransferase: I6N93_05825, galU (I6N93_08190).

GDP-Man biosynthesis, Fru-6P => GDP-Man (module M01000, complete in this genome)
Step 1: D-Fructose 6-phosphate <=> D-Mannose 6-phosphate. D-Mannose 6-phosphate <=> D-Fructose 6-phosphate (R00772, EC 5.3.1.8). Catalysed by mannose-6-phosphate isomerase: manA (I6N93_07715).
Step 2: D-Mannose 6-phosphate <=> D-Mannose 1-phosphate (R01818, EC 5.4.2.8). Catalysed by phosphomannomutase: cpsG (I6N93_05805), cpsG (I6N93_13590).
Step 3: D-Mannose 1-phosphate <=> GDP-mannose. GTP + D-Mannose 1-phosphate <=> Diphosphate + GDP-mannose (R00885, EC 2.7.7.13). Catalysed by mannose-1-phosphate guanylyltransferase: I6N93_05800, I6N93_13595.

UDP-Gal biosynthesis, Gal => UDP-Gal (module M00554, complete in this genome)
Step 1: alpha-D-Galactose => alpha-D-Galactose 1-phosphate. ATP + alpha-D-Galactose <=> ADP + alpha-D-Galactose 1-phosphate (R01092, EC 2.7.1.6). Catalysed by galactokinase: galK (I6N93_02095).
Step 2: alpha-D-Galactose 1-phosphate <=> UDP-alpha-D-galactose. UDP-glucose + alpha-D-Galactose 1-phosphate <=> D-Glucose 1-phosphate + UDP-alpha-D-galactose (R00955, EC 2.7.7.12). Catalysed by UDPglucose--hexose-1-phosphate uridylyltransferase: I6N93_02100.

UDP-GlcA/GalA biosynthesis, UDP-Glc => UDP-GlcA => UDP-GalA (module M00999, complete in this genome)
Step 1: UDP-glucose => UDP-glucuronate. UDP-glucose + H2O + 2 NAD+ <=> UDP-glucuronate + 2 NADH + 2 H+ (R00286, EC 1.1.1.22). Catalysed by UDPglucose 6-dehydrogenase: I6N93_05820.
Step 2: UDP-glucuronate <=> UDP-D-galacturonate (R01385, EC 5.1.3.6). Catalysed by UDP-glucuronate 4-epimerase: I6N93_05815.

Further reactions
- 1,6-Anhydro-N-acetyl-beta-muramate => N-Acetylmuramic acid 6-phosphate. ATP + 1,6-Anhydro-N-acetyl-beta-muramate + H2O <=> ADP + N-Acetylmuramic acid 6-phosphate (R12755, EC 2.7.1.170). Catalysed by anhydro-N-acetylmuramic acid kinase: anmK (I6N93_07175).
- N-Acetyl-D-glucosamine => N-Acetyl-D-glucosamine 6-phosphate. ATP + N-Acetyl-D-glucosamine <=> ADP + N-Acetyl-D-glucosamine 6-phosphate (R01201, EC 2.7.1.59). Catalysed by N-acetylglucosamine kinase: nagK (I6N93_06765).
- UDP-glucose <=> UDP-alpha-D-galactose (R00291, EC 5.1.3.2). Catalysed by UDP-glucose 4-epimerase: galE (I6N93_05655).
- D-Glucosamine 6-phosphate => D-Fructose 6-phosphate. D-Glucosamine 6-phosphate + H2O <=> D-Fructose 6-phosphate + Ammonia (R00765, EC 3.5.99.6). Catalysed by glucosamine-6-phosphate deaminase: nagB (I6N93_05410).
- UDP-N-acetyl-alpha-D-glucosamine <=> UDP-N-acetyl-D-mannosamine (R00420, EC 5.1.3.14). Catalysed by UDP-N-acetylglucosamine 2-epimerase (non-hydrolysing): wecB (I6N93_00920), wecB (I6N93_13565).
- N-Acetyl-D-glucosamine 6-phosphate => D-Glucosamine 6-phosphate. N-Acetyl-D-glucosamine 6-phosphate + H2O <=> D-Glucosamine 6-phosphate + Acetate (R02059, EC 3.5.1.25). Catalysed by N-acetylglucosamine-6-phosphate deacetylase: nagA (I6N93_05405).
- N-Acetyl-D-glucosamine => N-Acetyl-D-glucosamine 6-phosphate. Protein N(pi)-phospho-L-histidine + N-Acetyl-D-glucosamine <=> Protein histidine + N-Acetyl-D-glucosamine 6-phosphate (R05199, EC 2.7.1.193). Catalysed by sugar PTS system EIIA component: crr (I6N93_12695); N-acetylglucosamine PTS system EIICBA or EIICB component: I6N93_05415.
- Chitobiose => N-Acetyl-D-glucosamine. Chitobiose + H2O <=> 2 N-Acetyl-D-glucosamine (R00022, EC 3.2.1.52). Catalysed by beta-N-acetylhexosaminidase: nagZ (I6N93_06725).
- N-Acetylmuramic acid 6-phosphate <=> N-Acetyl-D-glucosamine 6-phosphate. (R)-Lactate + N-Acetyl-D-glucosamine 6-phosphate <=> N-Acetylmuramic acid 6-phosphate + H2O (R08555, EC 4.2.1.126). Catalysed by N-acetylmuramic acid 6-phosphate etherase: murQ (I6N93_11955).
- N-Acetylmuramate => N-Acetylmuramic acid 6-phosphate. N-Acetylmuramate + Protein N(pi)-phospho-L-histidine <=> N-Acetylmuramic acid 6-phosphate + Protein histidine (R08559, EC 2.7.1.192). Catalysed by sugar PTS system EIIA component: crr.
- alpha-D-Glucose 6-phosphate <=> beta-D-Fructose 6-phosphate (R02740, EC 5.3.1.9). Catalysed by glucose-6-phosphate isomerase: pgi (I6N93_01710).
- alpha-D-Glucose 6-phosphate <=> D-Fructose 6-phosphate (R13199, EC 5.3.1.9). Catalysed by glucose-6-phosphate isomerase: pgi.
- D-Glucose 1-phosphate => dTDP-glucose. dTTP + D-Glucose 1-phosphate <=> Diphosphate + dTDP-glucose (R02328, EC 2.7.7.24). Catalysed by glucose-1-phosphate thymidylyltransferase: rfbA (I6N93_13610).
- D-Mannose => D-Mannose 6-phosphate. Protein N(pi)-phospho-L-histidine + D-Mannose <=> Protein histidine + D-Mannose 6-phosphate (R02630, EC 2.7.1.191). Catalysed by mannose PTS system EIIAB component: manX (I6N93_08405); mannose PTS system EIIC component: I6N93_08410; mannose PTS system EIID component: I6N93_08415.
- D-Fructose => D-Fructose 6-phosphate. ATP + D-Fructose <=> ADP + D-Fructose 6-phosphate (R00760, EC 2.7.1.4). Catalysed by fructokinase: I6N93_15285.
- D-Glucose => alpha-D-Glucose 6-phosphate. Protein N(pi)-phospho-L-histidine + D-Glucose <=> Protein histidine + alpha-D-Glucose 6-phosphate (R02738, EC 2.7.1.199). Catalysed by sugar PTS system EIIA component: crr; glucose PTS system EIICB or EIICBA component: ptsG (I6N93_06700).

Modules complete in this genome
- UDP-Glc biosynthesis, Glc => UDP-Glc (M00549)
- UDP-Gal biosynthesis, Gal => UDP-Gal (M00554)
- UDP-GlcNAc biosynthesis, prokaryotes, Fru-6P => UDP-GlcNAc (M00909)
- UDP-MurNAc biosynthesis, Fru-6P => UDP-MurNAc (M00995)
- UDP-GlcA/GalA biosynthesis, UDP-Glc => UDP-GlcA => UDP-GalA (M00999)
- GDP-Man biosynthesis, Fru-6P => GDP-Man (M01000)
